Gut microbiome atlas model msp_1166: D-Glutamine and D-glutamate metabolism
Organism: unclassified Clostridiales 1 (metagenomic species pangenome msp_1166)
3 reactions.
The model file names no subsystems; reactions are grouped by the subsystem or pathway that their identifiers have in BiGG, VMH, KEGG or MetaCyc, so a group may be only a fragment of its pathway.

1. L-Glutamate racemase, EC 5.1.1.3
   L-Glutamate <-> D-Glutamate  (cytosol)

2. UDP-N-acetylmuramoyl-L-alanine:D-glutamate ligase(ADP-forming), EC 6.3.2.9
   ATP + D-Glutamate + UDP-N-acetylmuramoyl-L-alanine -> ADP + Phosphate + H+ + UDP-N-acetylmuramoyl-L-alanyl-D-glutamate  (cytosol)

3. UDP-N-acetylmuramate:L-alanine ligase (ADP-forming), EC 6.3.2.8
   ATP + L-Alanine + UDP-MurNAc -> ADP + Phosphate + H+ + UDP-N-acetylmuramoyl-L-alanine  (cytosol)